A KEGG organism pathway
Organism: Stieleria magnilauensis (Prokaryotes > Bacteria > Planctomycetota > Stieleria)
Derived from the reference map by orthology, which does not show that the pathway is active here.
Only part of this genome's gene assignments is listed here.

Genes:
  hspA_2 (TBK1r_40940): HSP20 family protein [K13993]
  hspA_3 (TBK1r_50500): HSP20 family protein [K13993]

Name of this pathway: Protein processing in endoplasmic reticulum - Stieleria magnilauensis
KEGG pathway smae04141
Class: Genetic Information Processing > Folding, sorting and degradation
